L-methionine biosynthesis via salvage pathway in Chroococcidiopsis thermalis PCC 7203

Class: Amino-acid biosynthesis. Proteins placed by automatic annotation (unreviewed entries).

Sub-pathway: S-methyl-5-thio-alpha-D-ribose 1-phosphate from S-methyl-5'-thioadenosine (phosphorylase route)
Step 1 of 1: S-methyl-5'-thioadenosine phosphorylase (EC 2.4.2.28). Genes: mtnP (Chro_4514, K9U667)
  S-methyl-5'-thioadenosine + phosphate = 5-(methylsulfanyl)-alpha-D-ribose 1-phosphate + adenine [RHEA:11852]

Sub-pathway: L-methionine from S-methyl-5-thio-alpha-D-ribose 1-phosphate
Step 1 of 6: S-methyl-5-thioribose-1-phosphate isomerase (EC 5.3.1.23). Genes: mtnA (Chro_4164, K9U4K5)
  5-(methylsulfanyl)-alpha-D-ribose 1-phosphate = 5-(methylsulfanyl)-D-ribulose 1-phosphate [RHEA:19989]
Step 2 of 6: methylthioribulose 1-phosphate dehydratase (EC 4.2.1.109). Genes: mtnB (Chro_2928, K9U1U2)
  5-(methylsulfanyl)-D-ribulose 1-phosphate = 5-methylsulfanyl-2,3-dioxopentyl phosphate + H2O [RHEA:15549]
Step 3 of 6: acireductone synthase (EC 3.1.3.77). Genes: mtnC (Chro_0354, K9TUQ5)
  5-methylsulfanyl-2,3-dioxopentyl phosphate + H2O = 1,2-dihydroxy-5-(methylsulfanyl)pent-1-en-3-one + phosphate [RHEA:21700]
Step 5 of 6: acireductone dioxygenase (Ni(2+)-requiring) (EC 1.13.11.53); acireductone dioxygenase (Fe(2+)-requiring) (EC 1.13.11.54). Genes: mtnD (Chro_2929, K9U001)
  1,2-dihydroxy-5-(methylsulfanyl)pent-1-en-3-one + O2 = 3-(methylsulfanyl)propanoate + CO + formate + 2 H(+) [RHEA:14161]
  1,2-dihydroxy-5-(methylsulfanyl)pent-1-en-3-one + O2 = 4-methylsulfanyl-2-oxobutanoate + formate + 2 H(+) [RHEA:24504]
